Organism: Breoghania corrubedonensis. Proteins placed by automatic annotation (unreviewed entries).

Member: phosphatidylglycerol--prolipoprotein diacylglyceryl transferase (EC 2.5.1.145). Genes: lgt (C8N35_11710, A0A2T5UNW1)
  L-cysteinyl-[prolipoprotein] + a 1,2-diacyl-sn-glycero-3-phospho-(1'-sn-glycerol) = an S-1,2-diacyl-sn-glyceryl-L-cysteinyl-[prolipoprotein] + sn-glycerol 1-phosphate + H(+) [RHEA:56712]

Pathway: lipoprotein biosynthesis (diacylglyceryl transfer) (protein modification) in Breoghania corrubedonensis.
